Protein lipoylation via endogenous pathway in Massilia timonae CCUG 45783

Class: Protein modification. Proteins placed by automatic annotation (unreviewed entries).

Sub-pathway: protein N(6)-(lipoyl)lysine from octanoyl-[acyl-carrier-protein]
Step 1 of 2: lipoyl(octanoyl) transferase (EC 2.3.1.181). Genes: lipB (HMPREF9710_00878, K9DG35)
  octanoyl-[ACP] + L-lysyl-[protein] = N(6)-octanoyl-L-lysyl-[protein] + holo-[ACP] + H(+) [RHEA:17665]
Step 2 of 2: lipoyl synthase (EC 2.8.1.8). Genes: lipA (HMPREF9710_00879, K9E2K4)
  [[Fe-S] cluster scaffold protein carrying a second [4Fe-4S](2+) cluster] + N(6)-octanoyl-L-lysyl-[protein] + 2 oxidized [2Fe-2S]-[ferredoxin] + 2 S-adenosyl-L-methionine + 4 H(+) = [[Fe-S] cluster scaffold protein] + N(6)-[(R)-dihydrolipoyl]-L-lysyl-[protein] + 4 Fe(3+) + 2 hydrogen sulfide + 2 5'-deoxyadenosine + 2 L-methionine + 2 reduced [2Fe-2S]-[ferredoxin] [RHEA:16585]
